One subsystem of EMBL GEMs Nocardioides luteus BAFB, a genome-scale metabolic model of Nocardioides luteus BAFB: 113 reactions and 68 genes.
The model file names no subsystems; reactions are grouped by the subsystem or pathway that their identifiers have in BiGG, VMH, KEGG or MetaCyc, so a group may be only a fragment of its pathway.

reaction | equation | compartment | EC | gene rule | PMID
2',3'-cyclic-nucleotide phosphodiesterase (UMP) (periplasm) | 2',3'-Cyclic UMP + H2O => 3'-UMP + H+ | periplasm | 3.1.4.16 | WP_045547387.1 | -
3'-nucleotidase (UMP) (periplasm) | 3'-UMP + H2O => Phosphate + Uridine | periplasm | 3.1.3.6 | WP_045547387.1 | -
2',3'-cyclic-nucleotide phosphodiesterase (CMP) (periplasm) | 2',3'-Cyclic CMP + H2O => 3'-cmp + H+ | periplasm | 3.1.4.16 | WP_045547387.1 | -
3'-nucleotidase (CMP) (periplasm) | 3'-cmp + H2O => Cytidine + Phosphate | periplasm | 3.1.3.6 | WP_045547387.1 | -
2',3'-cyclic-nucleotide phosphodiesterase (AMP) (periplasm) | 2',3'-Cyclic AMP + H2O => 3'-AMP + H+ | periplasm | 3.1.4.16 | WP_045547387.1 | -
3'-nucleotidase (AMP) (periplasm) | 3'-AMP + H2O => Adenosine + Phosphate | periplasm | 3.1.3.6 | WP_045547387.1 | -
2',3'-cyclic-nucleotide phosphodiesterase (GMP) (periplasm) | 2',3'-Cyclic GMP + H2O => 3'-GMP + H+ | periplasm | 3.1.4.16 | WP_045547387.1 | -
3'-nucleotidase (GMP) (periplasm) | 3'-GMP + H2O => Guanosine + Phosphate | periplasm | 3.1.3.6 | WP_045547387.1 | -
Adenylate kinase | AMP + ATP <=> 2 ADP | cytosol | 2.7.4.3 | WP_045550108.1 | -
Adentylate kinase (GTP) | AMP + GTP <=> ADP + GDP | cytosol | 2.7.4.4 | WP_045550108.1 | -
Adenylate cyclase | ATP => CAMP + Diphosphate | cytosol | 4.6.1.1 | WP_008359550.1 or WP_045547347.1 or WP_084100600.1 | -
3',5'-cyclic-nucleotide phosphodiesterase | CAMP + H2O => AMP + H+ | cytosol | 3.1.4.53 | WP_084101201.1 | -
Ap4A synthetase | 2 ATP + H+ => P1,P4-Bis(5'-adenosyl) tetraphosphate + Diphosphate | cytosol | 2.7.7 | WP_045548734.1 | -
Ap4A hydrolase | P1,P4-Bis(5'-adenosyl) tetraphosphate + H2O => 2 ADP + 2 H+ | cytosol | 3.6.1.41 | - | -
ATP amine hydrolysis (spontaneous) | ATP + H+ + H2O => ITP + Ammonium | cytosol | 3.5.4.18 | none (spontaneous) | -
Adentylate kinase (ITP) | AMP + ITP <=> ADP + IDP | cytosol | - | WP_045550108.1 | -
Nucleoside-triphosphatase (ITP) | H2O + ITP => H+ + IDP + Phosphate | cytosol | 3.6.1.5 | WP_045549340.1 | -
Nucleoside triphosphate pyrophosphorylase (itp) | H2O + ITP => H+ + IMP + Diphosphate | cytosol | 3.6.1.8 | WP_084100916.1 | -
Cytosine deaminase | Cytosine + H+ + H2O => Ammonium + Uracil | cytosol | 3.5.4.1 | WP_045547439.1 or WP_071326874.1 | -
Pyrimidine oxygenase | H+ + NADH + O2 + Uracil => NAD+ + Ureidoacrylate peracid | cytosol | - | (WP_045548191.1 and WP_045552057.1) or (WP_045549879.1 and WP_045552057.1) | -
Peroxyureidoacrylate hydrolase | H2O + Ureidoacrylate peracid => Carbamate + H+ + Peroxyaminoacrylate | cytosol | 3.5.1.110 | - | -
Carbamate deaminase | Carbamate + 2 H+ => CO2 + Ammonium | cytosol | 4.2.1.104 | none (spontaneous) | -
Peroxyaminoacrylate reductase | NADH + Peroxyaminoacrylate => 3-Aminoacrylate + H2O + NAD+ | cytosol | - | WP_045548325.1 | -
3-aminoacrylate hydrolase | 3-Aminoacrylate + H+ + H2O => Malonate semialdehyde + Ammonium | cytosol | 3.5.1.- | WP_045547533.1 or WP_045550534.1 | -
Uracil phosphoribosyltransferase | 5-Phospho-alpha-D-ribose 1-diphosphate + Uracil => Diphosphate + UMP | cytosol | 2.4.2.9 | WP_045547440.1 or WP_045549724.1 | -
5'-nucleotidase (UMP) | H2O + UMP => Phosphate + Uridine | cytosol | 3.1.3.5 | WP_045547387.1 or WP_045548544.1 | -
Uridine kinase  ATPUridine | ATP + Uridine => ADP + H+ + UMP | cytosol | 2.7.1.48 | WP_084101386.1 | -
UMP kinase | ATP + UMP <=> ADP + UDP | cytosol | 2.7.4.4 | WP_045549304.1 or WP_084100772.1 | -
Uridine kinase (GTP:Uridine) | GTP + Uridine => GDP + H+ + UMP | cytosol | 2.7.1.48 | WP_084101386.1 | -
Cytidylate kinase (CMP) | ATP + CMP <=> ADP + CDP | cytosol | 2.7.4.25 | WP_084100772.1 | -
Nucleoside-diphosphate kinase (ATP:CDP) | ATP + CDP <=> ADP + CTP | cytosol | 2.7.4.6 | WP_045549664.1 | -
Nucleoside-triphosphatase (CTP) | CTP + H2O => CDP + H+ + Phosphate | cytosol | 3.6.1.5 | WP_045549340.1 | -
Ribonucleoside-diphosphate reductase (CDP) | CDP + Reduced thioredoxin => DCDP + H2O + Oxidized thioredoxin | cytosol | 1.17.4.1 | WP_045546760.1 or WP_045547254.1 or WP_045547938.1 | -
Cytidylate kinase (dCMP) | ATP + DCMP <=> ADP + DCDP | cytosol | 2.7.4.25 | WP_084100772.1 | -
Nucleoside-diphosphate kinase (ATP:dCDP) | ATP + DCDP <=> ADP + DCTP | cytosol | 2.7.4.6 | WP_045549664.1 | -
DCTP deaminase | DCTP + H+ + H2O => DUTP + Ammonium | cytosol | 3.5.4.13 | WP_045547715.1 | -
DUTP diphosphatase | DUTP + H2O => DUMP + H+ + Diphosphate | cytosol | 3.6.1.23 | WP_045547229.1 or WP_045550938.1 or WP_084101350.1 | -
5'-nucleotidase (dUMP) | DUMP + H2O => Deoxyuridine + Phosphate | cytosol | 3.1.3.89 | WP_045547387.1 or WP_045548544.1 | -
Deoxyuridine kinase (ATP:Deoxyuridine) | ATP + Deoxyuridine => ADP + DUMP + H+ | cytosol | 2.7.1.21 | WP_045549595.1 | -
Thymidylate synthase | DUMP + 5,10-Methylenetetrahydrofolate => 7,8-Dihydrofolate + DTMP | cytosol | 2.1.1.45 | WP_045548542.1 | -
DTMP kinase | ATP + DTMP <=> ADP + DTDP | cytosol | 2.7.4.9 | WP_045548643.1 | -
Nucleoside-diphosphate kinase (ATP:dTDP) | ATP + DTDP <=> ADP + DTTP | cytosol | 2.7.4.6 | WP_045549664.1 | -
Nucleoside triphosphate pyrophosphorylase (dttp) | DTTP + H2O => DTMP + H+ + Diphosphate | cytosol | 3.6.1.19 | WP_045550938.1 or WP_084101350.1 | -
5'-nucleotidase (dTMP) | DTMP + H2O => Phosphate + Thymidine | cytosol | 3.1.3.89 | WP_045547387.1 or WP_045548544.1 | -
Thymidine kinase (ATP:thymidine) | ATP + Thymidine => ADP + DTMP + H+ | cytosol | 2.7.1.21 | WP_045549595.1 | -
Thymidine phosphorylase | Phosphate + Thymidine <=> 2-Deoxy-D-ribose 1-phosphate + Thymine | cytosol | 2.4.2.4 | WP_045548580.1 | -
Purine-nucleoside phosphorylase (Deoxyadenosine) | Deoxyadenosine + Phosphate <=> 2-Deoxy-D-ribose 1-phosphate + Adenine | cytosol | 2.4.2.1 | WP_045548572.1 | -
Purine-nucleoside phosphorylase (Deoxyguanosine) | Deoxyguanosine + Phosphate <=> 2-Deoxy-D-ribose 1-phosphate + Guanine | cytosol | 2.4.2.4 | WP_045548572.1 | -
Purine-nucleoside phosphorylase (Deoxyinosine) | Deoxyinosine + Phosphate <=> 2-Deoxy-D-ribose 1-phosphate + Hypoxanthine | cytosol | 2.4.2.4 | WP_045548572.1 | -
Hypoxanthine dehydrogenase | H2O + Hypoxanthine + NAD+ => H+ + NADH + Xanthine | cytosol | 1.17.1.4 | WP_045547817.1 | -
Purine-nucleoside phosphorylase (Xanthosine) | Phosphate + Xanthosine <=> Alpha-D-Ribose 1-phosphate + Xanthine | cytosol | 2.4.2.1 | WP_045548572.1 | -
Purine-nucleoside phosphorylase (Adenosine) | Adenosine + Phosphate <=> Adenine + Alpha-D-Ribose 1-phosphate | cytosol | 2.4.2.1 | WP_045548572.1 | -
Adenine phosphoribosyltransferase | Adenine + 5-Phospho-alpha-D-ribose 1-diphosphate => AMP + Diphosphate | cytosol | 2.4.2.8 | WP_084100226.1 | -
Purine-nucleoside phosphorylase (Guanosine) | Guanosine + Phosphate <=> Guanine + Alpha-D-Ribose 1-phosphate | cytosol | 2.4.2.15 | WP_045548572.1 | -
Guanine deaminase | Guanine + H+ + H2O => Ammonium + Xanthine | cytosol | 3.5.4.3 | WP_045550925.1 or WP_045551128.1 | -
Xanthine dehydrogenase | H2O + NAD+ + Xanthine => H+ + NADH + Urate | cytosol | 1.17.1.4 | WP_045547817.1 or WP_045548609.1 | -
Xanthine phosphoribosyltransferase | 5-Phospho-alpha-D-ribose 1-diphosphate + Xanthine => Diphosphate + Xanthosine 5'-phosphate | cytosol | 2.4.2.8 | WP_045551281.1 | -
5'-nucleotidase (XMP) | H2O + Xanthosine 5'-phosphate => Phosphate + Xanthosine | cytosol | 3.1.3.5 | WP_045547387.1 | -
Guanine phosphoribosyltransferase | Guanine + 5-Phospho-alpha-D-ribose 1-diphosphate => GMP + Diphosphate | cytosol | 2.4.2.8 | WP_045549297.1 or WP_045551281.1 or WP_084100226.1 | -
Guanylate kinase (GMP:ATP) | ATP + GMP <=> ADP + GDP | cytosol | 2.7.4.8 | - | -
5'-nucleotidase (GMP) | GMP + H2O => Guanosine + Phosphate | cytosol | 3.1.3.5 | WP_045547387.1 | -
Purine-nucleoside phosphorylase (Inosine) | Inosine + Phosphate <=> Hypoxanthine + Alpha-D-Ribose 1-phosphate | cytosol | 2.4.2.15 | WP_045548572.1 | -
Hypoxanthine phosphoribosyltransferase (Hypoxanthine) | Hypoxanthine + 5-Phospho-alpha-D-ribose 1-diphosphate => IMP + Diphosphate | cytosol | 2.4.2.8 | WP_045549297.1 or WP_045551281.1 | -
Uridylate kinase (dUMP) | ATP + DUMP <=> ADP + DUDP | cytosol | 2.7.4.9 | WP_045548643.1 | -
Nucleoside-diphosphate kinase (ATP:dUDP) | ATP + DUDP <=> ADP + DUTP | cytosol | 2.7.4.6 | WP_045549664.1 | -
Nucleoside triphosphate pyrophosphorylase (dctp) | DCTP + H2O => DCMP + H+ + Diphosphate | cytosol | 3.6.1.65 | WP_045547194.1 or WP_045547988.1 or WP_045548873.1 or WP_045550938.1 or WP_084101350.1 | -
5'-nucleotidase (dCMP) | DCMP + H2O => Deoxycytidine + Phosphate | cytosol | 3.1.3.89 | WP_045547387.1 | -
Nucleoside triphosphate pyrophosphorylase (ctp) | CTP + H2O => CMP + H+ + Diphosphate | cytosol | 3.6.1.8 | WP_045547194.1 or WP_045547988.1 or WP_045548873.1 or WP_045550938.1 | -
Diguanylate cyclase | 2 GTP => 2 Diphosphate + Cyclic diguanosine monophosphate | cytosol | - | WP_045550297.1 or WP_045550409.1 or WP_045550646.1 or WP_045550831.1 or WP_045551097.1 or WP_045551098.1 or WP_052693765.1 or WP_084100557.1 | -
GTP diphosphohydrolase | GTP + 2 H2O => GMP + 2 H+ + 2 Phosphate | cytosol | 3.6.1.5 | WP_084100229.1 | -
GTP amine hydrolysis (spontaneous) | GTP + H+ + H2O => Ammonium + XTP | cytosol | - | none (spontaneous) | -
Nucleoside triphosphate pyrophosphorylase (xtp) | H2O + XTP => H+ + Diphosphate + Xanthosine 5'-phosphate | cytosol | 3.6.1.66 | WP_084100916.1 | -
Guanylate cyclase | GTP => 3',5'-Cyclic GMP + Diphosphate | cytosol | 4.6.1.2 | WP_008359550.1 or WP_084100600.1 | -
3',5'-cyclic-nucleotide phosphodiesterase | 3',5'-Cyclic GMP + H2O => GMP + H+ | cytosol | 3.1.4.35 | WP_084101201.1 | -
Linear diguanylate phosphodiesterase | H2O + 5-Phosphoguanylyl(3->5)guanosine => 2 GMP + H+ | cytosol | - | - | -
Nucleoside-diphosphate kinase (ATP:GDP) | ATP + GDP <=> ADP + GTP | cytosol | 2.7.4.6 | WP_045549664.1 | -
Nucleoside-diphosphate kinase (ATP:UDP) | ATP + UDP <=> ADP + UTP | cytosol | 2.7.4.6 | WP_045549664.1 | -
Nucleoside triphosphate pyrophosphorylase (utp) | H2O + UTP => H+ + Diphosphate + UMP | cytosol | 3.6.1.8 | WP_045550938.1 | -
Ribonucleoside-triphosphate reductase (UTP) (flavodoxin) | UTP + Flavodoxin (reduced) - obsolete => DUTP + H2O + Flavodoxin (oxidized) - obsolete | cytosol | - | - | -
Nicotinate-nucleotide adenylyltransferase | ATP + H+ + Nicotinate D-ribonucleotide <=> Deamino-NAD+ + Diphosphate | cytosol | 2.7.7.18 | WP_084101589.1 | -
5'-nucleotidase (XMP) | H2O + Xanthosine 5'-phosphate => Phosphate + Xanthosine | periplasm | 3.1.3.5 | WP_084100563.1 | -
5'-nucleotidase (IMP) | H2O + IMP => Inosine + Phosphate | periplasm | 3.1.3.5 | WP_084100563.1 | -
5'-nucleotidase (UMP) | H2O + UMP => Phosphate + Uridine | periplasm | 3.1.3.5 | WP_084100563.1 | -
5'-nucleotidase (dCMP) | DCMP + H2O => Deoxycytidine + Phosphate | periplasm | 3.1.3.89 | WP_084100563.1 | -
5'-nucleotidase (CMP) | CMP + H2O => Cytidine + Phosphate | cytosol | 3.1.3.91 | WP_045547387.1 | -
Cytidine deaminase | Cytidine + H+ + H2O => Ammonium + Uridine | cytosol | 3.5.4.5 | WP_045548581.1 | -
ATP:cytidine 5'-phosphotransferase | ATP + Cytidine => ADP + CMP + H+ | cytosol | 2.7.1.48 | WP_084101386.1 | -
Cytidine kinase (GTP) | Cytidine + GTP => CMP + GDP + H+ | cytosol | 2.7.1.48 | WP_084101386.1 | -
5'-nucleotidase (CMP) | CMP + H2O => Cytidine + Phosphate | periplasm | 3.1.3.91 | WP_084100563.1 | -
5'-nucleotidase (dTMP) | DTMP + H2O => Phosphate + Thymidine | periplasm | 3.1.3.89 | WP_084100563.1 | -
5'-nucleotidase (dAMP) | DAMP + H2O => Deoxyadenosine + Phosphate | periplasm | 3.1.3.89 | WP_084100563.1 | -
5'-nucleotidase (AMP) | AMP + H2O => Adenosine + Phosphate | cytosol | 3.1.3.5 | WP_045547387.1 | -
Adenosine deaminase | Adenosine + H+ + H2O => Inosine + Ammonium | cytosol | 3.5.4.4 | WP_045548577.1 or WP_045549039.1 or WP_084101203.1 | -
Adenosine kinase | Adenosine + ATP => ADP + AMP + H+ | cytosol | 2.7.1.74 | WP_045550108.1 or WP_045552114.1 | -
5'-nucleotidase (AMP) | AMP + H2O => Adenosine + Phosphate | periplasm | 3.1.3.5 | WP_084100563.1 | -
5'-nucleotidase (dGMP) | DGMP + H2O => Deoxyguanosine + Phosphate | periplasm | 3.1.3.89 | WP_084100563.1 | -
5'-nucleotidase (GMP) | GMP + H2O => Guanosine + Phosphate | periplasm | 3.1.3.5 | WP_084100563.1 | -
Nucleoside-triphosphatase (GTP) | GTP + H2O => GDP + H+ + Phosphate | cytosol | 3.6.5.6 | WP_045549340.1 | -
Nucleoside triphosphate pyrophosphorylase (gtp) | GTP + H2O => GMP + H+ + Diphosphate | cytosol | 3.6.1.8 | WP_045550938.1 | -
Nucleoside triphosphate pyrophosphorylase (atp) | ATP + H2O => AMP + H+ + Diphosphate | cytosol | 3.6.1.8 | WP_045550938.1 | -
Nucleoside triphosphate tripolyhydrolase | GTP + H2O => Guanosine + Inorganic triphosphate | cytosol | - | WP_045547887.1 | -
Ribonucleoside-diphosphate reductase (ADP) | ADP + Reduced thioredoxin => DADP + H2O + Oxidized thioredoxin | cytosol | 1.17.4.1 | WP_045546760.1 or WP_045547254.1 or WP_045547938.1 or (WP_045551828.1 and WP_045551832.1) | -
Deoxyadenylate kinase | ATP + DAMP <=> ADP + DADP | cytosol | 2.7.4.3 | WP_045550108.1 or WP_045550680.1 | -
Nucleoside-diphosphate kinase (ATP:dADP) | ATP + DADP <=> ADP + DATP | cytosol | 2.7.4.6 | WP_045549664.1 | -
Nucleoside triphosphate pyrophosphorylase (datp) | DATP + H2O => DAMP + H+ + Diphosphate | cytosol | 3.6.1.19 | WP_045549938.1 or WP_045550938.1 or WP_052694236.1 | -
5'-nucleotidase (dAMP) | DAMP + H2O => Deoxyadenosine + Phosphate | cytosol | 3.1.3.89 | WP_045547387.1 | -
Deoxyadenosine deaminase | Deoxyadenosine + H+ + H2O => Deoxyinosine + Ammonium | cytosol | 3.5.4.4 | WP_045549039.1 or WP_084101203.1 | -
Ribonucleoside-diphosphate reductase (GDP) | GDP + Reduced thioredoxin => DGDP + H2O + Oxidized thioredoxin | cytosol | 1.17.4.1 | WP_045546760.1 or WP_045547254.1 or WP_045547938.1 | -
Nucleoside-diphosphate kinase (ATP:dGDP) | ATP + DGDP <=> ADP + DGTP | cytosol | 2.7.4.6 | WP_045549664.1 | -
Nucleoside triphosphate pyrophosphorylase (dgtp) | DGTP + H2O => DGMP + H+ + Diphosphate | cytosol | 3.6.1.19 | WP_045550938.1 | -
5'-nucleotidase (dGMP) | DGMP + H2O => Deoxyguanosine + Phosphate | cytosol | 3.1.3.89 | WP_045547387.1 | -
Nucleoside triphosphate tripolyhydrolase | DGTP + H2O => Deoxyguanosine + Inorganic triphosphate | cytosol | 3.1.5.1 | WP_045547887.1 | -
Ribonucleoside-diphosphate reductase (UDP) | Reduced thioredoxin + UDP => DUDP + H2O + Oxidized thioredoxin | cytosol | 1.17.4.1 | WP_045546760.1 or WP_045547254.1 or WP_045547938.1 | -

Subsystem: Nucleotide Salvage Pathway